# Agrobacterium tumefaciens Tul002

Carbohydrate-active enzymes of this genome, by CAZy family (locus or protein name [GenBank protein]).
Taxonomy ID: 358
Lineage: cellular organisms; Bacteria; Pseudomonadati; Pseudomonadota; Alphaproteobacteria; Hyphomicrobiales; Rhizobiaceae; Rhizobium/Agrobacterium group; Agrobacterium; complex; Agrobacterium tumefaciens
Glycoside Hydrolases (GH) in 50 proteins; GlycosylTransferases (GT) in 50 proteins; Polysaccharide Lyases (PL) in 3 proteins; Carbohydrate Esterases (CE) in 3 proteins; Carbohydrate-Binding Modules (CBM) in 7 proteins

GH1
  FY150_15730 [UXS41244.1]
GH2
  FY150_11645 [UXS40322.1]
  FY150_06170 [UXS39319.1]
GH3
  FY150_06985 (NagZ) [UXS39465.1]
GH4
  FY150_15050 [UXS41115.1]
  FY150_15075 [UXS41120.1]
GH8
  FY150_22865 [UXS42562.1]
GH10
  FY150_10275 [UXS40068.1]
GH13
  FY150_01440 [UXS38441.1]
  FY150_19100 (AmyA) [UXS41862.1]
  FY150_17285 [UXS41534.1]
  FY150_09905 [UXS40003.1]
GH16
  FY150_18245 [UXS41707.1]
  FY150_20960 [UXS42213.1]
GH19
  FY150_03390 [UXS38800.1]
GH20
  FY150_11755 [UXS40343.1]
GH23
  FY150_24270 [UXS42832.1]
  FY150_17450 [UXS41564.1]
  FY150_03750 [UXS38867.1]
  FY150_08995 [UXS39834.1]
  FY150_09020 [UXS39839.1]
GH25
  FY150_09035 [UXS39842.1]
  FY150_14015 [UXS40768.1]
GH26
  FY150_22840 [UXS42557.1]
GH28
  FY150_15595 [UXS41217.1]
  FY150_23990 [UXS42777.1]
GH31
  FY150_22970 [UXS42583.1]
GH32
  FY150_03345 [UXS38793.1]
GH33
  FY150_19705 [UXS41979.1]
GH51
  FY150_24140 [UXS42806.1]
GH88
  FY150_19605 [UXS41960.1]
GH102
  FY150_12975 [UXS40576.1]
GH103
  FY150_13365 [UXS40648.1]
  FY150_10875 [UXS40183.1]
  FY150_09040 [UXS39843.1]
  FY150_20100 [UXS42055.1]
GH105
  FY150_23995 [UXS42778.1]
  FY150_15590 [UXS41216.1]
GH127
  FY150_21635 [UXS42324.1]
GH154
  FY150_19585 [UXS41956.1]
  FY150_24120 [UXS42802.1]
GHnc
  FY150_03475 [UXS38817.1]
  FY150_10665 [UXS40142.1]
  FY150_21025 [UXS42226.1]
  FY150_01330 [UXS38421.1]
  FY150_25115 [UXS43079.1]
GT1
  FY150_11725 [UXS40337.1]
  FY150_11735 [UXS40339.1]
GT2
  FY150_22830 [UXS42555.1]
  FY150_22855 (BcsA) [UXS42560.1]
  FY150_10280 [UXS40069.1]
  FY150_00740 [UXS38311.1]
  FY150_18260 [UXS41710.1]
  FY150_24470 [UXS42977.1]
  FY150_18700 [UXS41793.1]
  FY150_18265 [UXS41711.1]
  FY150_18220 [UXS41703.1]
  FY150_15385 [UXS41178.1]
  FY150_18230 [UXS41705.1]
  FY150_09515 [UXS39929.1]
  FY150_10285 [UXS40070.1]
  FY150_18255 [UXS41709.1]
GT4
  FY150_01935 [UXS38532.1]
  FY150_15420 [UXS41185.1]
  FY150_15395 [UXS41180.1]
  FY150_11730 [UXS40338.1]
  FY150_20985 [UXS42218.1]
  FY150_09345 [UXS39900.1]
  FY150_20995 [UXS42220.1]
  FY150_21030 [UXS42227.1]
  FY150_11690 [UXS40331.1]
  FY150_20980 [UXS42217.1]
  FY150_09920 [UXS40006.1]
  FY150_23030 [UXS42594.1]
  FY150_04750 [UXS39056.1]
GT5
  FY150_18150 (GlgA) [UXS41690.1]
GT19
  FY150_05495 (LpxB) [UXS39191.1]
GT21
  FY150_07630 [UXS40937.1]
GT25
  FY150_08765 [UXS39790.1]
GT26
  FY150_10295 [UXS40966.1]
GT28
  FY150_08930 (MurG) [UXS39822.1]
GT30
  FY150_02125 [UXS38569.1]
GT32
  FY150_02845 [UXS38696.1]
GT35
  FY150_18135 [UXS41687.1]
GT41
  FY150_18705 [UXS42921.1]
GT51
  FY150_12370 (MtgA) [UXS40978.1]
  FY150_13425 [UXS40659.1]
  FY150_03290 [UXS38782.1]
  FY150_05275 [UXS39149.1]
  FY150_20595 (PbpC) [UXS42147.1]
GT84+GH189+GH94
  FY150_12420 [UXS40471.1]
GT119
  FY150_08935 (FtsW) [UXS39823.1]
GT121
  FY150_00755 [UXS38313.1]
GTnc
  FY150_02260 [UXS38593.1]
  FY150_18250 [UXS41708.1]
  FY150_01405 (fragment) [UXS40868.1]
PL5
  FY150_24485 [UXS42872.1]
  FY150_24515 [UXS42878.1]
PL33
  FY150_19620 [UXS41963.1]
CE4
  FY150_10080 (PuuE) [UXS40962.1]
CE9
  FY150_11815 (NagA) [UXS40355.1]
CE11
  FY150_08885 [UXS39813.1]
CBM48+GH13
  FY150_18140 (GlgB) [UXS41688.1]
  FY150_18160 (GlgX) [UXS41692.1]
CBM50
  FY150_13110 (LysM) [UXS40603.1]
  FY150_03950 [UXS38906.1]
  FY150_20140 [UXS42061.1]
CBM50+CBM50
  FY150_06940 [UXS39457.1]
CBM66+CBM66
  FY150_16170 [UXS41328.1]